Quorum sensing - Altererythrobacter arenosus
KEGG pathway altc02024
Organism: Altererythrobacter arenosus (Prokaryotes > Bacteria > Alphaproteobacteria > Altererythrobacter)
Genes are placed on KEGG's reference pathway by orthology. The organism may not use every step.
Only part of this genome's gene assignments is listed here.
Class: Cellular Processes > Cellular community - prokaryotes

[Interactions and regulation (reference wiring, genes placed by orthology)]
* P7228_06880 [cciR] represses expression of P7228_06880 [cciR].

[Genes]
* ribA (P7228_05185): GTP cyclohydrolase II [K01497; EC 3.5.4.25]
* trpE (P7228_14160): anthranilate synthase component I [K01657; EC 4.1.3.27]
* P7228_06410: long-chain fatty acid--CoA ligase [K01897; EC 6.2.1.3]
* secA (P7228_12720): preprotein translocase subunit SecA [K03070; EC 7.4.2.8]
* secB (P7228_08490): preprotein translocase subunit SecB [K03071]
* secE (P7228_04035): preprotein translocase subunit SecE [K03073]
* secG (P7228_14145): preprotein translocase subunit SecG [K03075]
* secY (P7228_11770): preprotein translocase subunit SecY [K03076]
* ffh (P7228_12345): signal recognition particle subunit SRP54 [K03106; EC 3.6.5.4]
* ftsY (P7228_15920): fused signal recognition particle receptor [K03110]
* yajC (P7228_00145): preprotein translocase subunit YajC [K03210]
* yidC (P7228_08335): YidC/Oxa1 family membrane protein insertase [K03217]
* hfq (P7228_13965): host factor-I protein [K03666]
* ribD (P7228_03880): diaminohydroxyphosphoribosylaminopyrimidine deaminase / 5-amino-6-(5-phosphoribosylamino)uracil reductase [K11752; EC 3.5.4.26, 1.1.1.193]
* P7228_06880: LuxR C-terminal-related transcriptional regulator [K19731]
